Threonine and Lysine Metabolism in Helicobacter saguini MIT 97 6194
Subsystem of EMBL GEMs Helicobacter saguini MIT 97 6194, a genome-scale metabolic model of Helicobacter saguini MIT 97 6194. It holds 13 reactions and 13 genes.
The model file names no subsystems; reactions are grouped by the subsystem or pathway that their identifiers have in BiGG, VMH, KEGG or MetaCyc, so a group may be only a fragment of its pathway.

- L-Aspartate + ATP <-> 4-Phospho-L-aspartate + ADP in the cytosol. Aspartate kinase (EC 2.7.2.4), encoded by WP_034574305.1.
- L-Aspartate 4-semialdehyde + Nicotinamide adenine dinucleotide phosphate + Phosphate <-> 4-Phospho-L-aspartate + H+ + Nicotinamide adenine dinucleotide phosphate - reduced in the cytosol. Aspartate-semialdehyde dehydrogenase (EC 1.2.1.11), encoded by WP_034570531.1.
- L-Allo-threonine + Nicotinamide adenine dinucleotide phosphate <-> L-2-Amino-3-oxobutanoate + H+ + Nicotinamide adenine dinucleotide phosphate - reduced in the cytosol. L-allo-threonine dehydrogenase (EC 1.1.1.381), encoded by WP_081948452.1.
- L-Homoserine + Nicotinamide adenine dinucleotide phosphate <-> L-Aspartate 4-semialdehyde + H+ + Nicotinamide adenine dinucleotide phosphate - reduced in the cytosol. Homoserine dehydrogenase (NADPH) (EC 1.1.1.3), encoded by WP_081948418.1.
- L-Aspartate 4-semialdehyde + Pyruvate -> 2,3-Dihydrodipicolinate + H+ + 2 H2O in the cytosol. Dihydrodipicolinate synthase, encoded by WP_081948458.1.
- 2,3-Dihydrodipicolinate + H+ + Nicotinamide adenine dinucleotide phosphate - reduced -> Nicotinamide adenine dinucleotide phosphate + 2,3,4,5-Tetrahydrodipicolinate in the cytosol. Dihydrodipicolinate reductase (NADPH) (EC 1.3.1.26), encoded by WP_081948492.1.
- H2O + Succinyl-CoA + 2,3,4,5-Tetrahydrodipicolinate -> Coenzyme A + N-Succinyl-2-L-amino-6-oxoheptanedioate in the cytosol. Tetrahydrodipicolinate succinylase (EC 2.3.1.117), encoded by WP_081948466.1.
- 2-Oxoglutarate + N-Succinyl-LL-2,6-diaminoheptanedioate <-> L-Glutamate + N-Succinyl-2-L-amino-6-oxoheptanedioate in the cytosol. Succinyldiaminopimelate transaminase (EC 2.6.1.17), encoded by WP_034573268.1.
- ATP + L-Homoserine -> ADP + H+ + O-Phospho-L-homoserine in the cytosol. Homoserine kinase (EC 2.7.1.39), encoded by WP_034573208.1.
- H2O + O-Phospho-L-homoserine -> Phosphate + L-Threonine in the cytosol. Threonine synthase (EC 4.2.3.1), encoded by WP_034572630.1.
- H2O + N-Succinyl-LL-2,6-diaminoheptanedioate -> LL-2,6-Diaminoheptanedioate + Succinate in the cytosol. Succinyl-diaminopimelate desuccinylase (EC 3.5.1.18), encoded by WP_081948239.1.
- LL-2,6-Diaminoheptanedioate <-> Meso-2,6-Diaminoheptanedioate in the cytosol. Diaminopimelate epimerase (EC 5.1.1.7), encoded by WP_034572260.1.
- Meso-2,6-Diaminoheptanedioate + H+ -> CO2 + L-Lysine in the cytosol. Diaminopimelate decarboxylase (EC 4.1.1.20), encoded by WP_034573655.1.